One subsystem of EMBL GEMs Paraliobacillus ryukyuensis Marseille P3391, a genome-scale metabolic model of Paraliobacillus ryukyuensis Marseille P3391: 14 reactions and 13 genes.
The model file names no subsystems; reactions are grouped by the subsystem or pathway that their identifiers have in BiGG, VMH, KEGG or MetaCyc, so a group may be only a fragment of its pathway.

1. Acetylornithine deacetylase, EC 3.5.1.14, 3.5.1.16
   N2-Acetyl-L-ornithine + H2O -> Acetate + L Ornithine  (cytosol)

2. N6 acetyl LL 2 6 diaminoheptanedioate amidohydrolase
   H2O + N6 Acetyl LL 2 6 diaminopimelate <-> LL-2,6-Diaminoheptanedioate + Acetate  (cytosol)
   Genes: WP_079709310.1

3. Ornithine carbamoyltransferase, EC 2.1.3.3
   Carbamoyl phosphate + L Ornithine <-> L-Citrulline + H+ + Phosphate  (cytosol)
   Genes: WP_079707800.1

4. Ornithine transacetylase, EC 2.3.1.35
   N2-Acetyl-L-ornithine + L-Glutamate <-> N-Acetyl-L-glutamate + L Ornithine  (cytosol)
   Genes: WP_079710449.1

5. Tetrahydrodipicolinate acetyltransferase, EC 2.3.1.-, 2.3.1.89
   Acetyl-CoA + H2O + 2,3,4,5-Tetrahydrodipicolinate -> Coenzyme A + N Acetyl L 2 amino 6 oxopimelate  (cytosol)
   Genes: WP_079709309.1

6. Acetyl L L diaminopimelate aminotransferase
   L-Glutamate + N Acetyl L 2 amino 6 oxopimelate -> 2-Oxoglutarate + N6 Acetyl LL 2 6 diaminopimelate  (cytosol)
   Genes: WP_079709304.1

7. Imidazole glycerol 3 phosphate synthase, EC 2.4.2.-, 4.1.3.-, 4.3.2.
   L-Glutamine + 5-[(5-phospho-1-deoxyribulos-1-ylamino)methylideneamino]-1-(5-phosphoribosyl)imidazole-4-carboxamide -> 5-Amino-1-(5-Phospho-D-ribosyl)imidazole-4-carboxamide + D-erythro-1-(Imidazol-4-yl)glycerol 3-phosphate + L-Glutamate + 2 H+  (cytosol)
   Genes: WP_079709574.1

8. Imidazoleglycerol phosphate dehydratase, EC 4.2.1.19
   D-erythro-1-(Imidazol-4-yl)glycerol 3-phosphate + H+ -> H2O + 3-(Imidazol-4-yl)-2-oxopropyl phosphate  (cytosol)
   Genes: WP_079709571.1

9. Histidinol phosphate transaminase, EC 2.6.1.9
   L-Glutamate + 3-(Imidazol-4-yl)-2-oxopropyl phosphate -> 2-Oxoglutarate + H+ + L-Histidinol phosphate  (cytosol)
   Genes: WP_079709572.1 or WP_079709694.1

10. Phosphoribosyl AMP cyclohydrolase, EC 3.5.4.19
   H+ + H2O + 1-(5-Phosphoribosyl)-AMP -> 1-(5-Phosphoribosyl)-5-[(5-phosphoribosylamino)methylideneamino]imidazole-4-carboxamide  (cytosol)
   Genes: WP_079709575.1

11. O succinylhomoserine lyase  methanethiol, EC 4.2.99.9
   O-Succinyl-L-homoserine + Methanethiol -> H+ + L-Methionine + Succinate  (cytosol)
   Genes: WP_079710703.1

12. L methionine S oxide reductase  H2O2
   Hydrogen peroxide + L-Methionine -> H2O + L Methionine S oxide  (cytosol)
   Genes: WP_079709647.1

13. L methionine S oxide reductase  trdrd, EC 1.8.4.13, 1.8.4.14
   Reduced thioredoxin + L Methionine S oxide -> H2O + L-Methionine + Oxidized thioredoxin  (cytosol)
   Genes: WP_079709647.1

14. Tryptophanase  L cysteine, EC 4.4.1.1, 4.4.1.28, 4.4.1.8
   L-Cysteine + H2O -> H+ + Hydrogen sulfide + Ammonium + Pyruvate  (cytosol)
   Genes: WP_079709082.1

Subsystem: Amino acids and related molecules